Cell division > cell cycle organisation > sister chromatid separation > spindle assembly checkpoint machinery > checkpoint protein (MAD1)
Manihot esculenta, MapMan bin assignment (MapMan store resource 540)

Identifier: 13.2.5.5.3
Parent bin: Cell division > cell cycle organisation > sister chromatid separation > spindle assembly checkpoint machinery

Genes assigned to this bin (2):
- LOC110623951 (mitotic spindle checkpoint protein MAD1)
- LOC110624852 (mitotic spindle checkpoint protein MAD1)
